Hyaluronan biosynthesis in Alca torda

Class: Glycan biosynthesis. Proteins placed by automatic annotation (unreviewed entries).

Member: hyaluronan synthase (EC 2.4.1.212). Genes: Has2 (ALCTOR_R03686, A0A7K6YIP9)
  [hyaluronan](n) + UDP-N-acetyl-alpha-D-glucosamine = N-acetyl-beta-D-glucosaminyl-(1->4)-[hyaluronan](n) + UDP + H(+) [RHEA:20465]
  N-acetyl-beta-D-glucosaminyl-(1->4)-[hyaluronan](n) + UDP-alpha-D-glucuronate = [hyaluronan](n+1) + UDP + H(+) [RHEA:12528]
